Phosphatidylethanolamine biosynthesis in Streptomyces puniciscabiei

Class: Phospholipid metabolism. Proteins placed by automatic annotation (unreviewed entries).

Sub-pathway: phosphatidylethanolamine from CDP-diacylglycerol
Step 2 of 2: phosphatidylserine decarboxylase (EC 4.1.1.65). Genes: psd (FB563_0291, A0A542U8J2)
  a 1,2-diacyl-sn-glycero-3-phospho-L-serine + H(+) = a 1,2-diacyl-sn-glycero-3-phosphoethanolamine + CO2 [RHEA:20828]
